Inositol phosphate metabolism - Neisseria canis
KEGG pathway nci00562
Organism: Neisseria canis (Prokaryotes > Bacteria > Betaproteobacteria > Neisseria)
Projected from a reference pathway through KEGG orthologs, so not all of it need apply to this organism.
Class: Metabolism > Carbohydrate metabolism

[Reactions]
- 1D-myo-Inositol 3-phosphate => myo-Inositol. 1D-myo-Inositol 3-phosphate + H2O <=> myo-Inositol + Orthophosphate (R01187, EC 3.1.3.25). Catalysed by myo-inositol-1(or 4)-monophosphatase: suhB_1 (NCTC10296_00420), suhB_2 (NCTC10296_01114).
- Inositol 1-phosphate => myo-Inositol. Inositol 1-phosphate + H2O <=> myo-Inositol + Orthophosphate (R01185, EC 3.1.3.25). Catalysed by myo-inositol-1(or 4)-monophosphatase: suhB_1, suhB_2.
- 3-Oxopropanoate => Acetyl-CoA. 3-Oxopropanoate + CoA + NAD+ <=> Acetyl-CoA + CO2 + NADH + H+ (R00705, EC 1.2.1.18, 1.2.1.27). Catalysed by malonate-semialdehyde dehydrogenase (acetylating) / methylmalonate-semialdehyde dehydrogenase: mmsA (NCTC10296_00447).
- 3-Oxopropanoate => Acetyl-CoA. 3-Oxopropanoate + CoA + NADP+ <=> Acetyl-CoA + CO2 + NADPH + H+ (R00706, EC 1.2.1.18). Catalysed by malonate-semialdehyde dehydrogenase (acetylating) / methylmalonate-semialdehyde dehydrogenase: mmsA.
- Glycerone phosphate => D-Glyceraldehyde 3-phosphate. D-Glyceraldehyde 3-phosphate <=> Glycerone phosphate (R01015, EC 5.3.1.1). Catalysed by triosephosphate isomerase (TIM): tpiA (NCTC10296_01155).
- myo-Inositol 4-phosphate => myo-Inositol. myo-Inositol 4-phosphate + H2O <=> myo-Inositol + Orthophosphate (R01186, EC 3.1.3.25). Catalysed by myo-inositol-1(or 4)-monophosphatase: suhB_1, suhB_2.
